SNARE interactions in vesicular transport - Helianthus annuus (common sunflower)
KEGG pathway han04130
Organism: Helianthus annuus (common sunflower) (Eukaryotes > Plants > Eudicots > Daisy family)
Projected from a reference pathway through KEGG orthologs, so not all of it need apply to this organism.
Class: Genetic Information Processing > Folding, sorting and degradation

## Interactions and regulation (reference wiring, genes placed by orthology)
110930933 [YKT6] activates 110895668 [VTI1]/110920688 [VTI1].
110896197 [BET1] activates the complex of 110869284 [SEC22] + 110904378 [GOSR2].
110869284 [SEC22] activates the complex of 110868620 [SEC20] + 110894879 [STX18].

## Genes
110880452: syntaxin-132 [K08486]
110885289: syntaxin-125 [K08486]
110891056: syntaxin-121 [K08486]
110891058: syntaxin-132 isoform X1 [K08486]
110891107: syntaxin-132 [K08486]
110900212: syntaxin-related protein KNOLLE [K08486]
110902832: syntaxin-132 [K08486]
110915331: syntaxin-112 [K08486]
110923863: syntaxin-124 [K08486]
110925331: syntaxin-121 [K08486]
110925748: syntaxin-125 [K08486]
110930964: syntaxin-related protein KNOLLE [K08486]
110939853: syntaxin-121 [K08486]
110929494: syntaxin-43 [K08489]
110894879: syntaxin-81 [K08492]
110895668: vesicle transport v-SNARE 12 [K08493]
110920688: vesicle transport v-SNARE 13 [K08493]
110916204: Golgi SNAP receptor complex member 1-2 [K08495]
110904378: membrin-11 [K08496]
110868620: protein transport protein SEC20 [K08497]
110912719: syntaxin-61 [K08500]
110896197: bet1-like SNARE 1-2 [K08504]
110863769: putative vesicle-associated membrane protein 726 [K08515]
110864717: vesicle-associated membrane protein 722 [K08515]
110868239: vesicle-associated membrane protein 727 [K08515]
110871087: vesicle-associated membrane protein 722 [K08515]
110883937: putative vesicle-associated membrane protein 726 [K08515]
110884491: vesicle-associated membrane protein 722 [K08515]
110890661: vesicle-associated membrane protein 727 isoform X1 [K08515]
110890664: vesicle-associated membrane protein 727-like [K08515]
110890717: putative vesicle-associated membrane protein 726 [K08515]
110891520: vesicle-associated membrane protein 711 [K08515]
110899340: putative vesicle-associated membrane protein 726 [K08515]
110906430: vesicle-associated membrane protein 711 [K08515]
110908733: vesicle-associated membrane protein 714 [K08515]
110910461: vesicle-associated membrane protein 721 [K08515]
110918426: vesicle-associated membrane protein 724 [K08515]
110934974: putative vesicle-associated membrane protein 726 [K08515]
110936743: vesicle-associated membrane protein 722 [K08515]
110940033: vesicle-associated membrane protein 711 [K08515]
110941127: vesicle-associated membrane protein 727 [K08515]
110930933: VAMP-like protein YKT61 [K08516]
110869284: 25.3 kDa vesicle transport protein [K08517]
